EMBL GEMs Deinococcus peraridilitoris DSM 19664: Reactions with no subsystem
Organism: Deinococcus peraridilitoris DSM 19664
21 reactions and 14 genes.

1. Arsenate reductase (thioredoxin) (ASR2), EC 1.20.4.4
   Arsenate + Reduced thioredoxin => Arsenite + H2O + Oxidized thioredoxin  (cytosol)
   Genes: WP_015237143.1

2. 3 hydroxyacyl CoA dehydratase  3 hydroxydodecanoyl CoA (ECOAH5_2)
   (S)-3-Hydroxydodecanoyl-CoA <=> H2O + Trans Dodec 2 enoyl CoA  (cytosol)
   Genes: WP_015236984.1

3. Glutaredoxin reductase (GRXR), EC 1.8.4.2
   Glutaredoxin (oxidized) + 2 Reduced glutathione => Glutaredoxin (reduced) + Oxidized glutathione  (cytosol)
   Genes: WP_015234585.1

4. SCYSSL (SCYSSL_1)
   2 Reduced glutathione + S-Sulfo-L-cysteine <=> L-Cysteine + Oxidized glutathione + H+ + Sulfite  (cytosol)

5. O succinylhomoserine lyase  L cysteine (SHSL1_1)
   L-Cysteine + O-Succinyl-L-homoserine => H+ + Succinate + L Cystathionine  (cytosol)

6. Cystathionine g lyase (CYSTGL_1)
   H2O + L Cystathionine => 2-Oxobutanoate + L-Cysteine + Ammonium  (cytosol)
   Genes: WP_015236927.1

7. Biomass reaction (Growth)
   0.000215957 10-Formyltetrahydrofolate + 0.497466 L-Alanine + 0.000215957 S-Adenosyl-L-methionine + 0.286451 L-Arginine + 0.233442 L-Asparagine + 0.233442 L-Aspartate + 52.4155 ATP + 0.00504062 Calcium + 0.00504062 Chloride + 0.000557809 CoA + 9.68419e-05 Co2+ + 0.129292 CTP + 0.000686609 Cu2+ + 0.0886878 L-Cysteine + 0.0253397 DATP + 0.0261638 DCTP + 0.0261638 DGTP + 0.0253397 DTTP + 0.000215957 FAD + 0.00650293 Fe2+ + 0.00756142 Fe3+ + 0.254849 L-Glutamine + 0.254849 L-Glutamate + 0.59329 Glycine + 0.208303 GTP + 47.0666 H2O + 0.0917461 L-Histidine + 0.281354 L-Isoleucine + 0.189029 Potassium + 0.436303 L-Leucine + 0.332324 L-Lysine + 0.148832 L-Methionine + 0.00840103 Magnesium + 0.000215957 5,10-Methylenetetrahydrofolate + 0.000669178 Mn2+ + 9.68419e-05 Menaquinol 8 + 0.00177318 NAD+ + 0.000432883 NADP+ + 0.179414 L-Phenylalanine + 0.214074 L-Proline + 0.000215957 Pyridoxal 5'-phosphate + 0.000215957 Riboflavin + 0.208977 L-Serine + 0.004201 Sulfate + 0.000215957 5,6,7,8-Tetrahydrofolate + 0.000215957 Thiamine diphosphate + 0.245675 L-Threonine + 0.0550478 L-Tryptophan + 0.133541 L-Tyrosine + 0.0968419 Undecaprenyl-diphospho-N-acetylmuramoyl-(N-acetylglucosamine)-L-ala-D-glu-meso-2,6-diaminopimeloyl-D-ala-D-ala + 0.139553 UTP + 0.409798 L-Valine + 0.000330231 Zinc => 52.2462 ADP + 52.2462 H+ + 52.242 Phosphate + 0.749462 Diphosphate  (cytosol)

8. Cystathionine b lyase (CYSTL_1)
   H2O + L Cystathionine => L-Homocysteine + Ammonium + Pyruvate  (cytosol)
   Genes: WP_015236927.1

9. L-alanine dehydrogenase (ALAD_syn), EC 1.4.1.1
   H+ + NADH + Ammonium + Pyruvate => L-Alanine + H2O + NAD+  (cytosol)
   Genes: WP_015234101.1

10. Sulfite reductase (ferredoxin dependent) (SULR3_1)
   8 H+ + Sulfite + 3 Ferredoxin (reduced form 4:2) => 3 H2O + Hydrogen sulfide + 3 Ferredoxin (oxidized form 4:2)  (cytosol)

11. Oxygen Independent coproporphyrinogen-III oxidase (CPPPGOAN2_1)
   2 S-Adenosyl-L-methionine + Coproporphyrinogen III + 2 NADPH + 2 Ferredoxin (oxidized form 4:2) => 2 CO2 + 2 5'-Deoxyadenosine + 2 H+ + 2 L-Methionine + 2 NADP+ + Protoporphyrinogen IX + 2 Ferredoxin (reduced form 4:2)  (cytosol)
   Genes: WP_083865775.1

12. Ferredoxin : nadp reductase (FRNDPR2r_1)
   H+ + NADH + 2 NADP+ + Ferredoxin (reduced form 4:2) => NAD+ + 2 NADPH + Ferredoxin (oxidized form 4:2)  (cytosol)
   Genes: WP_015236060.1

13. 3 hydroxyacyl CoA dehydrogenase  acetoacetyl CoA (HACD1_2)
   Acetoacetyl-CoA + H+ + NADH <=> NAD+ + S 3 Hydroxybutyryl CoA  (cytosol)
   Genes: WP_015234475.1 or WP_015237519.1

14. 3 hydroxyacyl CoA dehydratase  3 hydroxybutanoyl CoA (ECOAH1_2)
   S 3 Hydroxybutyryl CoA <=> Crotonoyl-CoA + H2O  (cytosol)
   Genes: WP_015236984.1

15. Hydroxymethylglutaryl CoA synthase (ir) (HMGCOASi), EC 2.3.3.10
   Acetoacetyl-CoA + Acetyl-CoA + H2O => CoA + H+ + Hydroxymethylglutaryl CoA  (cytosol)

16. IMP cyclohydrolase (ICH), EC 3.5.4.10
   5-Formamido-1-(5-phospho-D-ribosyl)imidazole-4-carboxamide => H2O + IMP  (cytosol)
   Genes: WP_015237450.1

17. Acetohydroxy acid isomeroreductase (KARA1i), EC 1.1.1.86
   (S)-2-Acetolactate + H+ + NADPH => (R)-2,3-Dihydroxy-3-methylbutanoate + NADP+  (cytosol)
   Genes: WP_015233938.1

18. KDOCT, EC 2.7.7.38
   CTP + 3-Deoxy-D-manno-2-octulosonate => CMP-3-deoxy-D-manno-octulosonate + Diphosphate  (cytosol)

19. Phosphoglycerate kinase (PGK_1)
   3-Phospho-D-glyceroyl phosphate + ADP <=> 3-Phospho-D-glycerate + ATP  (cytosol)
   Genes: WP_015237414.1

20. Phosphoglycerate mutase (PGM_1), EC 5.4.2.12
   3-Phospho-D-glycerate <=> D-Glycerate 2-phosphate  (cytosol)
   Genes: WP_015236996.1

21. PPGKr, EC 3.1.3.9
   D-Glucose 6-phosphate + H2O => D-Glucose + Phosphate  (cytosol)
   Genes: WP_015234832.1